Organism: Streptococcus anginosus subsp. whileyi CCUG 39159. Proteins placed by automatic annotation (unreviewed entries).

Sub-pathway: UDP-N-acetyl-alpha-D-glucosamine from N-acetyl-alpha-D-glucosamine 1-phosphate
Step 1 of 1: UDP-N-acetylglucosamine diphosphorylase (EC 2.7.7.23); glucosamine-1-phosphate N-acetyltransferase (EC 2.3.1.157). Genes: glmU (HMPREF1043_2141, I0SJ93)
  N-acetyl-alpha-D-glucosamine 1-phosphate + UTP + H(+) = UDP-N-acetyl-alpha-D-glucosamine + diphosphate [RHEA:13509]
  alpha-D-glucosamine 1-phosphate + acetyl-CoA = N-acetyl-alpha-D-glucosamine 1-phosphate + CoA + H(+) [RHEA:13725]

Pathway: UDP-N-acetyl-alpha-D-glucosamine biosynthesis (nucleotide-sugar biosynthesis) in Streptococcus anginosus subsp. whileyi CCUG 39159.
